Glycerophospholipid metabolism in Dyadobacter beijingensis DSM 21582 (part 1 of 2)
Subsystem of AGORA2 Dyadobacter beijingensis DSM 21582, a genome-scale metabolic model of Dyadobacter beijingensis DSM 21582, version 2.01. It holds 154 reactions and 28 genes.

- 14-methyl-hexa-decanoyl-ACP + Coenzyme A <=> acyl carrier protein + fa12coa,Anteiso-C17:0 CoA Anteisoheptadecanoyl-CoA in the cytosol. 14-methyl-hexa-decanoyl-ACP[acyl-carrier-protein] transferase (EC 2.3.1.180), encoded by g.29596.CDS.1473 or g.29596.CDS.6055 or g.29596.CDS.1209. MetaNetX MNXR53361.
- 2-methylbutanoyl-CoA(4-) + acyl carrier protein <=> 2-methylbutanoyl-ACP,2-methylbutyryl-ACP + Coenzyme A in the cytosol. 2-methylbutanoyl-CoA[acyl-carrier-protein] transferase (EC 2.3.1.180), encoded by g.29596.CDS.1209 or g.29596.CDS.1473 or g.29596.CDS.6055. MetaNetX MNXR53357.
- 12-methyl-tetra-decanoyl-ACP + Coenzyme A <=> acyl carrier protein + fa4coa,Anteiso-C15:0 CoA Anteisopentadecanoyl-CoA in the cytosol. 12-methyl-tetra-decanoyl-ACP[acyl-carrier-protein] transferase (EC 2.3.1.180), encoded by g.29596.CDS.6055 or g.29596.CDS.1473 or g.29596.CDS.1209. MetaNetX MNXR53360.
- acyl carrier protein + isobutyryl-CoA(4-) <=> 2-methylpropionyl-ACP,isobutyryl-ACP + Coenzyme A in the cytosol. 2-methylpropionyl-CoA[acyl-carrier-protein] transferase (EC 2.3.1.180), encoded by g.29596.CDS.1473 or g.29596.CDS.6055 or g.29596.CDS.1209. MetaNetX MNXR53359.
- 14-methyl-pentadecanoyl-ACP + Coenzyme A <=> acyl carrier protein + fa6coa,Iso-C16:0 CoA Isohexadecanoyl-CoA in the cytosol. 14-methyl-pentadecanoyl-ACP[acyl-carrier-protein] transferase (EC 2.3.1.180), encoded by g.29596.CDS.1209 or g.29596.CDS.1473 or g.29596.CDS.6055. MetaNetX MNXR53365.
- 15-methyl-hexa-decanoyl-ACP + Coenzyme A <=> acyl carrier protein + fa11coa, Iso-C17:0 CoA Isoheptadecanoyl-CoA in the cytosol. 15-methyl-hexa-decanoyl-ACP[acyl-carrier-protein] transferase (EC 2.3.1.180), encoded by g.29596.CDS.6055 or g.29596.CDS.1473 or g.29596.CDS.1209. MetaNetX MNXR53363.
- 13-methyl-tetra-decanoyl-ACP + Coenzyme A <=> acyl carrier protein + fa3coa,Iso-C15:0 CoA Isopentadecanoyl-CoA in the cytosol. 13-methyl-tetra-decanoyl-ACP[acyl-carrier-protein] transferase (EC 2.3.1.180), encoded by g.29596.CDS.1473 or g.29596.CDS.6055 or g.29596.CDS.1209. MetaNetX MNXR53362.
- 12-methyl-tridecanoyl-ACP + Coenzyme A <=> acyl carrier protein + fa1coa,Iso-C14:0 CoA Isotetradecanoyl-CoA in the cytosol. 12-methyl-tridecanoyl-ACP[acyl-carrier-protein] transferase (EC 2.3.1.180), encoded by g.29596.CDS.1209 or g.29596.CDS.6055 or g.29596.CDS.1473. MetaNetX MNXR53364.
- acyl carrier protein + Isovaleryl-CoA <=> 3-methylbutanoyl-ACP,isovaleryl-ACP + Coenzyme A in the cytosol. 3-methylbutanoyl-CoA[acyl-carrier-protein] transferase (EC 2.3.1.180), encoded by g.29596.CDS.1209 or g.29596.CDS.1473 or g.29596.CDS.6055. MetaNetX MNXR53358.
- Coenzyme A + Palmitoyl-ACP (n-C16:0ACP) <=> acyl carrier protein + Palmitoyl-CoA (n-C16:0CoA) in the cytosol. hexadecanoyl-ACP[acyl-carrier-protein] transferase (EC 2.3.1.180), encoded by g.29596.CDS.1473 or g.29596.CDS.6055 or g.29596.CDS.1209. MetaNetX MNXR78083.
- Coenzyme A + Octadecanoyl-ACP (n-C18:0ACP) <=> acyl carrier protein + Stearoyl-CoA (n-C18:0CoA) in the cytosol. stearyl-ACP[acyl-carrier-protein] transferase (EC 2.3.1.180), encoded by g.29596.CDS.1209 or g.29596.CDS.1473 or g.29596.CDS.6055. MetaNetX MNXR53368.
- Coenzyme A + Myristoyl-ACP (n-C14:0ACP) <=> acyl carrier protein + Tetradecanoyl-CoA (n-C14:0CoA) in the cytosol. tetradecanoyl-ACP[acyl-carrier-protein] transferase (EC 2.3.1.180), encoded by g.29596.CDS.1473 or g.29596.CDS.6055 or g.29596.CDS.1209. MetaNetX MNXR53366.
- 1-tetradecanoyl-sn-glycerol 3-phosphate + Tetradecanoyl-CoA (n-C14:0CoA) => Coenzyme A + 1,2-ditetradecanoyl-sn-glycerol 3-phosphate in the cytosol. myristoyl-1-acylglycerol-3-phosphate O-acyltransferase (EC 2.3.1.51), encoded by g.29596.CDS.4706. MetaNetX MNXR94333.
- CTP + proton + 1,2-ditetradecanoyl-sn-glycerol 3-phosphate => CDP-1,2-ditetradecanoylglycerol + Diphosphate in the cytosol. CDP-diacylglycerol synthetase (n-C14:0) (EC 2.7.7.41), encoded by g.29596.CDS.262. MetaNetX MNXR82152.
- CDP-1,2-ditetradecanoylglycerol + L-serine => CMP + proton + phosphatidylserine (ditetradecanoyl, n-C14:0) in the cytosol. Phosphatidylserine syntase (n-C14:0) (EC 2.7.8.8), encoded by g.29596.CDS.2101. MetaNetX MNXR69813.
- proton + phosphatidylserine (ditetradecanoyl, n-C14:0) => Carbon dioxide + phosphatidylethanolamine (ditetradecanoyl, n-C14:0) in the cytosol. Phosphatidylserine decarboxylase (n-C14:0) (EC 4.1.1.65), encoded by g.29596.CDS.4306. MetaNetX MNXR69802.
- 1-octadecanoyl-sn-glycerol 3-phosphate + Stearoyl-CoA (n-C18:0CoA) => Coenzyme A + 1,2-dioctadecanoyl-sn-glycerol 3-phosphate in the cytosol. stearoyl-1-acylglycerol-3-phosphate O-acyltransferase (EC 2.3.1.51), encoded by g.29596.CDS.4706. MetaNetX MNXR94334.
- CTP + proton + 1,2-dioctadecanoyl-sn-glycerol 3-phosphate => CDP-1,2-dioctadecanoylglycerol + Diphosphate in the cytosol. CDP-diacylglycerol synthetase (n-C18:0) (EC 2.7.7.41), encoded by g.29596.CDS.262. MetaNetX MNXR82154.
- CDP-1,2-dioctadecanoylglycerol + Glycerol 3-phosphate => CMP + proton + Phosphatidylglycerophosphate (dioctadecanoyl, n-C18:0) in the cytosol. Phosphatidylglycerol synthase (n-C18:0) (EC 2.7.8.5), no gene assigned. MetaNetX MNXR69698.
- Water + Phosphatidylglycerophosphate (dioctadecanoyl, n-C18:0) => Phosphatidylglycerol (dioctadecanoyl, n-C18:0) + hydrogenphosphate in the cytosol. phosphatidylglycerol phosphate phosphatase (n-C18:0) (EC 3.1.3.27), no gene assigned. MetaNetX MNXR69686.
- 2 Phosphatidylglycerol (dioctadecanoyl, n-C18:0) <=> cardiolipin (tetraoctadecanoyl, n-C18:0) + Glycerol in the cytosol. stearoyl-cardiolipin synthase (EC 2.7.8.-), no gene assigned. MetaNetX MNXR80555.
- 2 Phosphatidylglycerol (14-methyl-hexadecanoyl, anteiso-C17) <=> cardiolipin (14-methyl-hexadecanoyl, anteiso-C17) + Glycerol in the cytosol. anteisoheptadecanoyl-cardiolipin synthase (EC 2.7.8.-), no gene assigned. MetaNetX MNXR80557.
- 2 Phosphatidylglycerol (15-methyl-hexadecanoyl, iso-C17) <=> cardiolipin (15-methyl-hexadecanoyl, iso-C17) + Glycerol in the cytosol. isoheptadecanoyl-cardiolipin synthase (EC 2.7.8.-), no gene assigned. MetaNetX MNXR80556.
- ATP + Glycerol => ADP + Glycerol 3-phosphate + proton in the cytosol. Glycerol Kinase (EC 2.7.1.30), encoded by g.29596.CDS.6172 or g.29596.CDS.1786. Rhea 21647; KEGG R00847; MetaNetX MNXR100348.
- Dodecanoyl-ACP (n-C12:0ACP) + Glycerol 3-phosphate => 1-acyl-sn-glycerol 3-phosphate(2-) + acyl carrier protein in the cytosol. glycerol-3-phosphate acyltransferase (C12:0) (EC 2.3.1.15), encoded by g.29596.CDS.4012 and g.29596.CDS.1690. MetaNetX MNXR55513.
- 1-acyl-sn-glycerol 3-phosphate(2-) + Dodecanoyl-ACP (n-C12:0ACP) => acyl carrier protein + 1,2-didodecanoyl-sn-glycerol 3-phosphate in the cytosol. 1-tetradecanoyl-sn-glycerol 3-phosphate O-acyltransferase (n-C12:0) (EC 2.3.1.51), encoded by g.29596.CDS.4706. MetaNetX MNXR68311.
- CTP + proton + 1,2-didodecanoyl-sn-glycerol 3-phosphate => CDP-1,2-didodecanoylglycerol + Diphosphate in the cytosol. CDP-diacylglycerol synthetase (n-C12:0) (EC 2.7.7.41), encoded by g.29596.CDS.262. MetaNetX MNXR68647.
- CDP-1,2-didodecanoylglycerol + L-serine => CMP + proton + phosphatidylserine (didodecanoyl, n-C12:0) in the cytosol. Phosphatidylserine syntase (n-C12:0) (EC 2.7.8.8), encoded by g.29596.CDS.2101. MetaNetX MNXR69812.
- proton + phosphatidylserine (didodecanoyl, n-C12:0) => Carbon dioxide + phosphatidylethanolamine (didodecanoyl, n-C12:0) in the cytosol. Phosphatidylserine decarboxylase (n-C12:0) (EC 4.1.1.65), encoded by g.29596.CDS.4306. MetaNetX MNXR84034.
- 1-acyl-sn-glycerol 3-phosphate(2-) + Water => laurate + Glycerol 3-phosphate + proton in the cytosol. Lysophospholipase L1 (2-acylglycerophosphotidate, n-C12:0) (EC 3.1.1.5), encoded by g.29596.CDS.628 or g.29596.CDS.1113 or g.29596.CDS.5891. MetaNetX MNXR3269.
- Glycerol 3-phosphate + Myristoyl-ACP (n-C14:0ACP) => 1-tetradecanoyl-sn-glycerol 3-phosphate + acyl carrier protein in the cytosol. glycerol-3-phosphate acyltransferase (C14:0) (EC 2.3.1.15), encoded by g.29596.CDS.1690 and g.29596.CDS.4012. MetaNetX MNXR69065.
- 1-tetradecanoyl-sn-glycerol 3-phosphate + Myristoyl-ACP (n-C14:0ACP) => acyl carrier protein + 1,2-ditetradecanoyl-sn-glycerol 3-phosphate in the cytosol. 1-tetradecanoyl-sn-glycerol 3-phosphate O-acyltransferase (n-C14:0) (EC 2.3.1.51), encoded by g.29596.CDS.4706. MetaNetX MNXR81582.
- 1-tetradecanoyl-sn-glycerol 3-phosphate + Water => Glycerol 3-phosphate + proton + tetradecanoate (n-C14:0) in the cytosol. Lysophospholipase L1 (2-acylglycerophosphotidate, n-C14:0) (EC 3.1.1.5), encoded by g.29596.CDS.1113 or g.29596.CDS.628 or g.29596.CDS.5891. MetaNetX MNXR3270.
- Glycerol 3-phosphate + cis-tetradec-7-enoyl-[acyl-carrier protein] (n-C14:1) => 1-tetradec-7-enoyl-sn-glycerol 3-phosphate + acyl carrier protein in the cytosol. glycerol-3-phosphate acyltransferase (C14:1) (EC 2.3.1.15), encoded by g.29596.CDS.1690 and g.29596.CDS.4012. MetaNetX MNXR69066.
- 1-tetradec-7-enoyl-sn-glycerol 3-phosphate + cis-tetradec-7-enoyl-[acyl-carrier protein] (n-C14:1) => acyl carrier protein + 1,2-ditetradec-7-enoyl-sn-glycerol 3-phosphate in the cytosol. 1-tetradec-7-enoyl-sn-glycerol 3-phosphate O-acyltransferase (n-C14:1) (EC 2.3.1.51), encoded by g.29596.CDS.4706. MetaNetX MNXR68313.
- CTP + proton + 1,2-ditetradec-7-enoyl-sn-glycerol 3-phosphate => CDP-1,2-ditetradec-7-enoylglycerol + Diphosphate in the cytosol. CDP-diacylglycerol synthetase (n-C14:1) (EC 2.7.7.41), encoded by g.29596.CDS.262. MetaNetX MNXR68649.
- CDP-1,2-ditetradec-7-enoylglycerol + L-serine => CMP + proton + phosphatidylserine (ditetradec-7-enoyl, n-C14:1) in the cytosol. Phosphatidylserine syntase (n-C14:1) (EC 2.7.8.8), encoded by g.29596.CDS.2101. MetaNetX MNXR69814.
- proton + phosphatidylserine (ditetradec-7-enoyl, n-C14:1) => Carbon dioxide + phosphatidylethanolamine (ditetradec-7-enoyl, n-C14:1) in the cytosol. Phosphatidylserine decarboxylase (n-C14:1) (EC 4.1.1.65), encoded by g.29596.CDS.4306. MetaNetX MNXR94266.
- 1-tetradec-7-enoyl-sn-glycerol 3-phosphate + Water => Glycerol 3-phosphate + proton + tetradecenoate (n-C14:1) in the cytosol. Lysophospholipase L1 (2-acylglycerophosphotidate, n-C14:1) (EC 3.1.1.5), encoded by g.29596.CDS.628 or g.29596.CDS.1113 or g.29596.CDS.5891. MetaNetX MNXR69333.
- Glycerol 3-phosphate + Palmitoyl-ACP (n-C16:0ACP) => 1-hexadecanoyl-sn-glycerol 3-phosphate + acyl carrier protein in the cytosol. glycerol-3-phosphate acyltransferase (C16:0) (EC 2.3.1.15), encoded by g.29596.CDS.1690 and g.29596.CDS.4012. MetaNetX MNXR69067.
- 1-hexadecanoyl-sn-glycerol 3-phosphate + Palmitoyl-CoA (n-C16:0CoA) => Coenzyme A + 1,2-dihexadecanoyl-sn-glycerol 3-phosphate in the cytosol. palmitoyl-1-acylglycerol-3-phosphate O-acyltransferase (EC 2.3.1.51), encoded by g.29596.CDS.4706. MetaNetX MNXR94332.
- CTP + proton + 1,2-dihexadecanoyl-sn-glycerol 3-phosphate => CDP-1,2-dihexadecanoylglycerol + Diphosphate in the cytosol. CDP-diacylglycerol synthetase (n-C16:0) (EC 2.7.7.41), encoded by g.29596.CDS.262. MetaNetX MNXR82153.
- CDP-1,2-dihexadecanoylglycerol + L-serine => CMP + proton + phosphatidylserine (dihexadecanoyl, n-C16:0) in the cytosol. Phosphatidylserine syntase (n-C16:0) (EC 2.7.8.8), encoded by g.29596.CDS.2101. MetaNetX MNXR69815.
- proton + phosphatidylserine (dihexadecanoyl, n-C16:0) => Carbon dioxide + phosphatidylethanolamine (dihexadecanoyl, n-C16:0) in the cytosol. Phosphatidylserine decarboxylase (n-C16:0) (EC 4.1.1.65), encoded by g.29596.CDS.4306. MetaNetX MNXR69804.
- 1-hexadecanoyl-sn-glycerol 3-phosphate + Palmitoyl-ACP (n-C16:0ACP) => acyl carrier protein + 1,2-dihexadecanoyl-sn-glycerol 3-phosphate in the cytosol. 1-hexadecanoyl-sn-glycerol 3-phosphate O-acyltransferase (n-C16:0) (EC 2.3.1.51), encoded by g.29596.CDS.4706. MetaNetX MNXR81583.
- 1-hexadecanoyl-sn-glycerol 3-phosphate + Water => Glycerol 3-phosphate + proton + Hexadecanoate (n-C16:0) in the cytosol. Lysophospholipase L1 (2-acylglycerophosphotidate, n-C16:0) (EC 3.1.1.5), encoded by g.29596.CDS.5891 or g.29596.CDS.628 or g.29596.CDS.1113. MetaNetX MNXR69334.
- Glycerol 3-phosphate + cis-hexadec-9-enoyl-[acyl-carrier protein] (n-C16:1) => 1-hexadec-9-enoyl-sn-glycerol 3-phosphate + acyl carrier protein in the cytosol. glycerol-3-phosphate acyltransferase (C16:1) (EC 2.3.1.15), encoded by g.29596.CDS.4012 and g.29596.CDS.1690. MetaNetX MNXR82925.
- 1-hexadec-9-enoyl-sn-glycerol 3-phosphate + cis-hexadec-9-enoyl-[acyl-carrier protein] (n-C16:1) => acyl carrier protein + 1,2-dihexadec-9-enoyl-sn-glycerol 3-phosphate in the cytosol. 1-hexadec-7-enoyl-sn-glycerol 3-phosphate O-acyltransferase (n-C16:1) (EC 2.3.1.51), encoded by g.29596.CDS.4706. MetaNetX MNXR81585.
- CTP + proton + 1,2-dihexadec-9-enoyl-sn-glycerol 3-phosphate => CDP-1,2-dihexadec-9-enoylglycerol + Diphosphate in the cytosol. CDP-diacylglycerol synthetase (n-C16:1) (EC 2.7.7.41), encoded by g.29596.CDS.262. MetaNetX MNXR68652.
- CDP-1,2-dihexadec-9-enoylglycerol + L-serine => CMP + proton + phosphatidylserine (dihexadec-9-enoyl, n-C16:1) in the cytosol. Phosphatidylserine syntase (n-C16:1) (EC 2.7.8.8), encoded by g.29596.CDS.2101. MetaNetX MNXR69816.
- proton + phosphatidylserine (dihexadec-9-enoyl, n-C16:1) => Carbon dioxide + phosphatidylethanolamine (dihexadec-9enoyl, n-C16:1) in the cytosol. Phosphatidylserine decarboxylase (n-C16:1) (EC 4.1.1.65), encoded by g.29596.CDS.4306. MetaNetX MNXR84036.
- 1-hexadec-9-enoyl-sn-glycerol 3-phosphate + Water => Glycerol 3-phosphate + proton + Hexadecenoate (n-C16:1) in the cytosol. Lysophospholipase L1 (2-acylglycerophosphotidate, n-C16:1) (EC 3.1.1.5), encoded by g.29596.CDS.628 or g.29596.CDS.1113 or g.29596.CDS.5891. MetaNetX MNXR80380.
- Glycerol 3-phosphate + Octadecanoyl-ACP (n-C18:0ACP) => 1-octadecanoyl-sn-glycerol 3-phosphate + acyl carrier protein in the cytosol. glycerol-3-phosphate acyltransferase (C18:0) (EC 2.3.1.15), encoded by g.29596.CDS.1690 and g.29596.CDS.4012. MetaNetX MNXR82926.
- 1-octadecanoyl-sn-glycerol 3-phosphate + Octadecanoyl-ACP (n-C18:0ACP) => acyl carrier protein + 1,2-dioctadecanoyl-sn-glycerol 3-phosphate in the cytosol. 1-octadecanoyl-sn-glycerol 3-phosphate O-acyltransferase (n-C18:0) (EC 2.3.1.51), encoded by g.29596.CDS.4706. MetaNetX MNXR81586.
- 1-octadecanoyl-sn-glycerol 3-phosphate + Water => Glycerol 3-phosphate + proton + octadecanoate (n-C18:0) in the cytosol. Lysophospholipase L1 (2-acylglycerophosphotidate, n-C18:0) (EC 3.1.1.5), encoded by g.29596.CDS.628 or g.29596.CDS.1113 or g.29596.CDS.5891. MetaNetX MNXR69336.
- Glycerol 3-phosphate + cis-octadec-11-enoyl-[acyl-carrier protein] (n-C18:1) => 1-octadec-11-enoyl-sn-glycerol 3-phosphate + acyl carrier protein in the cytosol. glycerol-3-phosphate acyltransferase (C18:1) (EC 2.3.1.15), encoded by g.29596.CDS.1690 and g.29596.CDS.4012. MetaNetX MNXR82928.
- 1-octadec-11-enoyl-sn-glycerol 3-phosphate + cis-octadec-11-enoyl-[acyl-carrier protein] (n-C18:1) => acyl carrier protein + 1,2-dioctadec-11-enoyl-sn-glycerol 3-phosphate in the cytosol. 1-octadec-7-enoyl-sn-glycerol 3-phosphate O-acyltransferase (n-C18:1) (EC 2.3.1.51), encoded by g.29596.CDS.4706. MetaNetX MNXR81588.
- CTP + proton + 1,2-dioctadec-11-enoyl-sn-glycerol 3-phosphate => CDP-1,2-dioctadec-11-enoylglycerol + Diphosphate in the cytosol. CDP-diacylglycerol synthetase (n-C18:1) (EC 2.7.7.41), encoded by g.29596.CDS.262. MetaNetX MNXR68654.
- CDP-1,2-dioctadec-11-enoylglycerol + L-serine => CMP + proton + phosphatidylserine (dioctadec-11-enoyl, n-C18:1) in the cytosol. Phosphatidylserine syntase (n-C18:1) (EC 2.7.8.8), encoded by g.29596.CDS.2101. MetaNetX MNXR69818.
- proton + phosphatidylserine (dioctadec-11-enoyl, n-C18:1) => Carbon dioxide + phosphatidylethanolamine (dioctadec-11-enoyl, n-C18:1) in the cytosol. Phosphatidylserine decarboxylase (n-C18:1) (EC 4.1.1.65), encoded by g.29596.CDS.4306. MetaNetX MNXR69807.
- 1-octadec-11-enoyl-sn-glycerol 3-phosphate + Water => Glycerol 3-phosphate + proton + octadecenoate (n-C18:1) in the cytosol. Lysophospholipase L1 (2-acylglycerophosphotidate, n-C18:1) (EC 3.1.1.5), encoded by g.29596.CDS.628 or g.29596.CDS.1113 or g.29596.CDS.5891. MetaNetX MNXR69337.
- fa4coa,Anteiso-C15:0 CoA Anteisopentadecanoyl-CoA + Glycerol 3-phosphate + proton => 1-anteisopentadecanoyl-sn-glycerol 3-phosphate (12-methyl-tetradecanoyl, anteiso-C15) + Coenzyme A in the cytosol. anteisopentadecanoyl-glycerol-3-phosphate O-acyltransferase (EC 2.3.1.15), encoded by g.29596.CDS.4012 and g.29596.CDS.1690. MetaNetX MNXR28666.
- 1-anteisopentadecanoyl-sn-glycerol 3-phosphate (12-methyl-tetradecanoyl, anteiso-C15) + fa4coa,Anteiso-C15:0 CoA Anteisopentadecanoyl-CoA => Coenzyme A + proton + 1,2-dianteisopentadecanoyl-sn-glycerol 3-phosphate (12-methyl-tetradecanoyl, anteiso-C15) in the cytosol. anteisopentadecanoyl-1-acylglycerol-3-phosphate O-acyltransferase (EC 2.3.1.51), encoded by g.29596.CDS.4706. MetaNetX MNXR28675.
- CTP + proton + 1,2-dianteisopentadecanoyl-sn-glycerol 3-phosphate (12-methyl-tetradecanoyl, anteiso-C15) => CDP-1,2-dianteisopentadecanoylglycerol (12-methyl-tetradecanoyl, anteiso-C15) + Diphosphate in the cytosol. anteisopentadecanoyl-phosphatidate cytidylyltransferase (EC 2.7.7.41), encoded by g.29596.CDS.262. MetaNetX MNXR80505.
- CDP-1,2-dianteisopentadecanoylglycerol (12-methyl-tetradecanoyl, anteiso-C15) + L-serine => CMP + proton + Phosphatidylserine (12-methyl-tetradecanoyl, anteiso-C15) in the cytosol. anteisopentadecanoyl-CDPdiacylglycerol-serine O-phosphatidyltransferase (EC 2.7.8.8), encoded by g.29596.CDS.2101. MetaNetX MNXR28687.
- proton + Phosphatidylserine (12-methyl-tetradecanoyl, anteiso-C15) => Carbon dioxide + Phosphatidylethanolamine (12-methyl-tetradecanoyl, anteiso-C15) in the cytosol. anteisopentadecanoyl-phosphatidylserine decarboxylase (EC 4.1.1.65), encoded by g.29596.CDS.4306. MetaNetX MNXR28693.
- fa12coa,Anteiso-C17:0 CoA Anteisoheptadecanoyl-CoA + Glycerol 3-phosphate => 1-anteisoheptadecanoyl-sn-glycerol 3-phosphate (14-methyl-hexadecanoyl, anteiso-C17) + Coenzyme A in the cytosol. anteisoheptadecanoyl-glycerol-3-phosphate O-acyltransferase (EC 2.3.1.15), encoded by g.29596.CDS.1690 and g.29596.CDS.4012. MetaNetX MNXR28663.
- 1-anteisoheptadecanoyl-sn-glycerol 3-phosphate (14-methyl-hexadecanoyl, anteiso-C17) + fa12coa,Anteiso-C17:0 CoA Anteisoheptadecanoyl-CoA => Coenzyme A + 1,2-dianteisoheptadecanoyl-sn-glycerol 3-phosphate (14-methyl-hexadecanoyl, anteiso-C17) in the cytosol. anteisoheptadecanoyl-1-acylglycerol-3-phosphate O-acyltransferase (EC 2.3.1.51), encoded by g.29596.CDS.4706. MetaNetX MNXR28671.
- CTP + proton + 1,2-dianteisoheptadecanoyl-sn-glycerol 3-phosphate (14-methyl-hexadecanoyl, anteiso-C17) => CDP-1,2-dianteisoheptadecanoylglycerol (14-methyl-hexadecanoyl, anteiso-C17) + Diphosphate in the cytosol. anteisoheptadecanoyl-phosphatidate cytidylyltransferase (EC 2.7.7.41), encoded by g.29596.CDS.262. MetaNetX MNXR80502.
- CDP-1,2-dianteisoheptadecanoylglycerol (14-methyl-hexadecanoyl, anteiso-C17) + Glycerol 3-phosphate => CMP + proton + Phosphatidylglycerophosphate (14-methyl-hexadecanoyl, anteiso-C17) in the cytosol. anteisoheptadecanoyl-CDPdiacylglycerolsn-glycerol-3-phosphate 3-phosphatidyltransferase (EC 2.7.8.5), no gene assigned. MetaNetX MNXR28717.
- Water + Phosphatidylglycerophosphate (14-methyl-hexadecanoyl, anteiso-C17) => Phosphatidylglycerol (14-methyl-hexadecanoyl, anteiso-C17) + hydrogenphosphate in the cytosol. anteisoheptadecanoyl-Phosphatidylglycerophosphate phosphohydrolase (EC 3.1.3.27), no gene assigned. MetaNetX MNXR28723.
- CDP-1,2-dianteisoheptadecanoylglycerol (14-methyl-hexadecanoyl, anteiso-C17) + L-serine => CMP + proton + Phosphatidylserine (14-methyl-hexadecanoyl, anteiso-C17) in the cytosol. anteisoheptadecanoyl-CDPdiacylglycerol-serine O-phosphatidyltransferase (EC 2.7.8.8), encoded by g.29596.CDS.2101. MetaNetX MNXR28684.
- proton + Phosphatidylserine (14-methyl-hexadecanoyl, anteiso-C17) => Carbon dioxide + Phosphatidylethanolamine (14-methyl-hexadecanoyl, anteiso-C17) in the cytosol. anteisoheptadecanoyl-phosphatidylserine decarboxylase (EC 4.1.1.65), encoded by g.29596.CDS.4306. MetaNetX MNXR28690.
- Glycerol 3-phosphate + proton + fa1coa,Iso-C14:0 CoA Isotetradecanoyl-CoA => 1-isotetradecanoyl-sn-glycerol 3-phosphate (12-methyl-tridecanoyl, iso-C14) + Coenzyme A in the cytosol. isotetradecanoyl-glycerol-3-phosphate O-acyltransferase (EC 2.3.1.15), encoded by g.29596.CDS.4012 and g.29596.CDS.1690. MetaNetX MNXR28664.
- 1-isotetradecanoyl-sn-glycerol 3-phosphate (12-methyl-tridecanoyl, iso-C14) + fa1coa,Iso-C14:0 CoA Isotetradecanoyl-CoA => Coenzyme A + proton + 1,2-diisotetradecanoyl-sn-glycerol 3-phosphate (12-methyl-tridecanoyl, iso-C14) in the cytosol. isotetradecanoyl-1-acylglycerol-3-phosphate O-acyltransferase (EC 2.3.1.51), encoded by g.29596.CDS.4706. MetaNetX MNXR28673.
- CTP + proton + 1,2-diisotetradecanoyl-sn-glycerol 3-phosphate (12-methyl-tridecanoyl, iso-C14) => CDP-1,2-diisotetradecanoylglycerol (12-methyl-tridecanoyl, iso-C14) + Diphosphate in the cytosol. isotetradecanoyl-phosphatidate cytidylyltransferase (EC 2.7.7.41), encoded by g.29596.CDS.262. MetaNetX MNXR80503.
- CDP-1,2-diisotetradecanoylglycerol (12-methyl-tridecanoyl, iso-C14) + L-serine => CMP + proton + Phosphatidylserine (12-methyl-tridecanoyl, iso-C14) in the cytosol. isotetradecanoyl-CDPdiacylglycerol-serine O-phosphatidyltransferase (EC 2.7.8.8), encoded by g.29596.CDS.2101. MetaNetX MNXR28685.
- proton + Phosphatidylserine (12-methyl-tridecanoyl, iso-C14) => Carbon dioxide + Phosphatidylethanolamine (12-methyl-tridecanoyl, iso-C14) in the cytosol. isotetradecanoyl-phosphatidylserine decarboxylase (EC 4.1.1.65), encoded by g.29596.CDS.4306. MetaNetX MNXR28691.
- Glycerol 3-phosphate + proton + fa3coa,Iso-C15:0 CoA Isopentadecanoyl-CoA => 1-isopentadecanoyl-sn-glycerol 3-phosphate (13-methyl-tetradecanoyl, iso-C15) + Coenzyme A in the cytosol. isopentadecanoyl-glycerol-3-phosphate O-acyltransferase (EC 2.3.1.15), encoded by g.29596.CDS.4012 and g.29596.CDS.1690. MetaNetX MNXR28665.